# DNA damage response > DNA repair polymerase activities > DNA polymerase lambda (POLL)

Organism: Cucumis sativus L.
Source: MapMan bin assignment (PLAZA 5.0)

Genes assigned to this bin (1):
- CsaV3_5G031880

Identifier: 14.2.4
Parent bin: DNA damage response > DNA repair polymerase activities
